Cobalamin transport and metabolism - Streptomyces gardneri
KEGG pathway sgx04980
Organism: Streptomyces gardneri (Prokaryotes > Bacteria > Actinomycetota > Streptomyces)
Derived from the reference map by orthology, which does not show that the pathway is active here.
Class: Organismal Systems > Digestive system

[Interactions and regulation (reference wiring, genes placed by orthology)]
  H4W23_27500 [MMAB] activates Cob(II)alamin by binding.
  Cobamide coenzyme activates scpA/H4W23_31210 [MUT].
  Cobamide coenzyme binds meaB.
  meaB binds scpA/H4W23_31210 [MUT].

[Genes]
  H4W23_27500: cob(I)yrinic acid a,c-diamide adenosyltransferase [K00798; EC 2.5.1.17]
  meaB (H4W23_31200): methylmalonyl Co-A mutase-associated GTPase MeaB [K07588; EC 3.6.5.-]
  meaB (H4W23_27595): methylmalonyl Co-A mutase-associated GTPase MeaB [K07588; EC 3.6.5.-]
  scpA (H4W23_31205): methylmalonyl-CoA mutase [K01847; EC 5.4.99.2]
  H4W23_31210: methylmalonyl-CoA mutase small subunit [K01847; EC 5.4.99.2]
  metH (H4W23_08180): methionine synthase [K00548; EC 2.1.1.13]
  metH (H4W23_22590): methionine synthase [K00548; EC 2.1.1.13]
